UMP biosynthesis via salvage pathway in Nostoc commune NIES-4072

Class: Pyrimidine metabolism. Proteins placed by automatic annotation (unreviewed entries).

Sub-pathway: UMP from uracil
Step 1 of 1: uracil phosphoribosyltransferase (EC 2.4.2.9). Genes: NIES4072_56340 (A0A2R5FUH4)
  UMP + diphosphate = 5-phospho-alpha-D-ribose 1-diphosphate + uracil [RHEA:13017]
